Pathway: Taurine and hypotaurine metabolism - Oceanicaulis alexandrii
KEGG pathway oax00430
Organism: Oceanicaulis alexandrii (Prokaryotes > Bacteria > Alphaproteobacteria > Oceanicaulis)
The steps and any description are KEGG's general ones. This genome's genes are matched to them by orthology.
Only part of this genome's gene assignments is listed here.
Class: Metabolism > Metabolism of other amino acids

Reactions:
- Acetyl phosphate <=> Acetate. ATP + Acetate <=> ADP + Acetyl phosphate (R00315, EC 2.7.2.1). Catalysed by acetate kinase: ABWI01_11560.
- L-Glutamate => 2-Oxoglutarate. L-Glutamate + NAD+ + H2O <=> 2-Oxoglutarate + Ammonia + NADH + H+ (R00243, EC 1.4.1.2). Catalysed by glutamate dehydrogenase: ABWI01_07480.
- Taurine => 5-L-Glutamyl-taurine. (5-L-Glutamyl)-peptide + Taurine <=> Peptide + 5-L-Glutamyl-taurine (R01687, EC 2.3.2.2). Catalysed by gamma-glutamyltranspeptidase / glutathione hydrolase: ABWI01_05980, ggt (ABWI01_14280).
- L-Alanine <=> Pyruvate. L-Alanine + NAD+ + H2O <=> Pyruvate + Ammonia + NADH + H+ (R00396, EC 1.4.1.1). Catalysed by alanine dehydrogenase: ald (ABWI01_13830).
